Organism: Illadopsis cleaveri. Proteins placed by automatic annotation (unreviewed entries).

Sub-pathway: kynurenate from L-kynurenine
Step 1 of 2: kynurenine--oxoglutarate transaminase (EC 2.6.1.7); cysteine-S-conjugate beta-lyase (EC 4.4.1.13); kynurenine--glyoxylate transaminase (EC 2.6.1.63). Genes: Kyat3 (ILLCLE_R13196, A0A7L1BNK8)
  L-kynurenine + 2-oxoglutarate = kynurenate + L-glutamate + H2O [RHEA:65560]
  an S-substituted L-cysteine + H2O = a thiol + pyruvate + NH4(+) [RHEA:18121]
  L-kynurenine + glyoxylate = kynurenate + glycine + H2O [RHEA:65896]
  3-hydroxy-L-kynurenine + glyoxylate = xanthurenate + glycine + H2O [RHEA:65900]

Pathway: L-kynurenine degradation (amino-acid degradation) in Illadopsis cleaveri.
